Organism: Flagellimonas sediminis. Proteins placed by automatic annotation (unreviewed entries).

Member: phosphatidylglycerol--prolipoprotein diacylglyceryl transferase (EC 2.5.1.145). Genes: lgt (GTK07_09510, A0A6I5KUX0)
  L-cysteinyl-[prolipoprotein] + a 1,2-diacyl-sn-glycero-3-phospho-(1'-sn-glycerol) = an S-1,2-diacyl-sn-glyceryl-L-cysteinyl-[prolipoprotein] + sn-glycerol 1-phosphate + H(+) [RHEA:56712]

Pathway: lipoprotein biosynthesis (diacylglyceryl transfer) (protein modification) in Flagellimonas sediminis.
